Isoleucine, leucine, valine biosynthesis in Methylobacterium nodulans ORS 2060

Genome GCF_000022085.1 (Alphaproteobacteria); 9 of 11 orthologous groups present.

- IlvA, Threonine deaminase (COG1171; EC 4.3.1.19): MNOD_RS00715 (WP_015926911.1, 318 aa), MNOD_RS24820 (WP_015931708.1, 515 aa), MNOD_RS26720 (WP_015932091.1, 397 aa), MNOD_RS35840 (WP_015933864.1, 415 aa)
- IlvB, Acetolactate synthase large subunit (COG0028; EC 2.2.1.6): MNOD_RS02030 (WP_015927167.1, 597 aa), MNOD_RS06110 (WP_043748183.1, 559 aa), MNOD_RS13580 (WP_015929478.1, 515 aa), MNOD_RS17755 (WP_015930309.1, 581 aa), MNOD_RS22845 (WP_015931330.1, 598 aa), MNOD_RS25785 (WP_015931899.1, 592 aa), MNOD_RS31795 (WP_015933058.1, 566 aa), MNOD_RS32095 (WP_244424601.1, 193 aa), MNOD_RS36560 (WP_015933999.1, 552 aa), MNOD_RS37675 (WP_015934192.1, 596 aa)
- IlvH, Acetolactate synthase small subunit (COG0440; EC 2.2.1.6): MNOD_RS25775 (WP_015931897.1, 180 aa)
- IlvD, Dihydroxyacid dehydratase (COG0129; EC 4.2.1.9): MNOD_RS02225 (WP_015927206.1, 571 aa), MNOD_RS08060 (WP_015928358.1, 603 aa), MNOD_RS08820 (WP_015928511.1, 609 aa), MNOD_RS25405 (WP_015931822.1, 577 aa)
- LeuA, Isopropylmalate synthase (COG0119; EC 2.3.3.13): MNOD_RS04585 (WP_015927664.1, 520 aa), MNOD_RS13215 (WP_015929404.1, 313 aa), MNOD_RS23140 (WP_015931391.1, 308 aa)
- LeuC, 3-isopropylmalate dehydratase large subunit (COG0065; EC 4.2.1.33): MNOD_RS06830 (WP_015928111.1, 470 aa), MNOD_RS10895 (WP_015928922.1, 472 aa), MNOD_RS14510 (WP_015929673.1, 476 aa)
- LeuD, 3-isopropylmalate dehydratase small subunit (COG0066; EC 4.2.1.33): MNOD_RS00200 (WP_012634331.1, 200 aa), MNOD_RS10890 (WP_015928921.1, 198 aa), MNOD_RS14515 (WP_015929674.1, 203 aa)
- IlvE, Branched-chain amino acid aminotransferase (COG0115; EC 2.6.1.42): MNOD_RS00250 (WP_012634341.1, 287 aa), MNOD_RS08705 (WP_015928487.1, 285 aa), MNOD_RS34390 (WP_015933570.1, 295 aa), MNOD_RS35865 (WP_015933869.1, 282 aa)
- AspB, Alanine aminotransferase (COG0436; EC 2.6.1.2): MNOD_RS04305 (WP_015927614.1, 402 aa), MNOD_RS08070 (WP_015928360.1, 392 aa), MNOD_RS09470 (WP_015928637.1, 400 aa), MNOD_RS19555 (WP_015930676.1, 384 aa), MNOD_RS28520 (WP_015932449.1, 406 aa), MNOD_RS28595 (WP_015932463.1, 390 aa), MNOD_RS35695 (WP_015933834.1, 403 aa), MNOD_RS37310 (WP_015934127.1, 409 aa)
Not found in this genome: IlvC (COG0059), TyrB (COG1448)
